Redox homeostasis > glutathione-based redox regulation > glutathione biosynthesis > gamma-glutamyl:cysteine ligase
Chlamydomonas reinhardtii, MapMan bin assignment (PLAZA 5.0)

Identifier: 10.3.1.1
Parent bin: Redox homeostasis > glutathione-based redox regulation > glutathione biosynthesis

Genes assigned to this bin (1):
- CHLRE_02g077100v5 (uncharacterized protein)
